KBase model GCF_000145295.1: Purine metabolism
Organism: Methanothermobacter marburgensis str. Marburg
32 reactions and 21 genes.
The model file names no subsystems; reactions are grouped by the subsystem or pathway that their identifiers have in BiGG, VMH, KEGG or MetaCyc, so a group may be only a fragment of its pathway.

1. Adenine aminohydrolase (rxn00926_c0), EC 3.5.4.2
   H2O + H+ + Adenine → NH3 + HYXN  (cytosol)
   Genes: ade
   KEGG R01244

2. 1-(5-Phospho-D-ribosyl)-5-amino-4-imidazolecarboxylate carboxy-lyase (rxn02938_c0), EC 4.1.1.21
   H+ + 5'-Phosphoribosyl-4-carboxy-5-aminoimidazole → CO2 + AIR  (cytosol)
   Genes: purE or purE
   KEGG R04209

3. 2-(Formamido)-N1-(5-phosphoribosyl)acetamidine cyclo-ligase (ADP-forming) (rxn02937_c0), EC 6.3.3.1
   ATP + 5'-Phosphoribosylformylglycinamidine ⇌ ADP + Phosphate + H+ + AIR  (cytosol)
   Genes: purM
   KEGG R04208

4. 2'-Deoxyguanosine 5'-monophosphate phosphohydrolase (rxn01445_c0), EC 3.1.3.5
   H2O + dGMP → Phosphate + Deoxyguanosine  (cytosol)
   Genes: MTBMA_RS00375
   KEGG R01968

5. 2'-Deoxyguanosine 5'-triphosphate:oxydized-thioredoxin 2'-oxidoreductase (rxn05234_c0), EC 1.17.4.2
   GTP + trdrd → H2O + dGTP + trdox  (cytosol)
   Genes: nrdD
   KEGG R02020

6. ATP:dGDP phosphotransferase (rxn01353_c0), EC 2.7.4.6
   ATP + dGDP ⇌ ADP + dGTP  (cytosol)
   Genes: ndk
   KEGG R01857

7. rxn04457 (rxn04457_c0)
   5-Hydroxy-2-oxo-4-ureido-2,5-dihydro-1H-imidazole-5-carboxylate → CO2 + (R)-Allantoin  (cytosol)
   KEGG R06605

8. AMP:diphosphate phospho-D-ribosyltransferase (rxn00139_c0), EC 2.4.2.7, 2.4.2.8
   PRPP + Adenine → PPi + AMP + H+  (cytosol)
   Genes: hpt
   KEGG R00190

9. 5-phosphoribosylamine:diphosphate phospho-alpha-D-ribosyltransferase (glutamate-amidating) (rxn00790_c0), EC 2.4.2.14
   H2O + L-Glutamine + PRPP → PPi + L-Glutamate + H+ + 5-Phosphoribosylamine  (cytosol)
   Genes: purF
   KEGG R01072

10. 5-Phospho-D-ribosylamine:glycine ligase (ADP-forming) (rxn02895_c0), EC 6.3.4.13
   ATP + Glycine + 5-Phosphoribosylamine → ADP + Phosphate + H+ + GAR  (cytosol)
   Genes: purD
   KEGG R04144

11. 10-Formyltetrahydrofolate:5'-phosphoribosylglycinamide formyltransferase (rxn03004_c0), EC 2.1.2.2
   10-Formyltetrahydrofolate + GAR → H+ + Tetrahydrofolate + N-Formyl-GAR  (cytosol)
   KEGG R04325

12. 5'-Phosphoribosylformylglycinamide:L-glutamine amido-ligase (ADP-forming) (rxn03084_c0), EC 6.3.5.3
   H2O + ATP + L-Glutamine + N-Formyl-GAR → ADP + Phosphate + L-Glutamate + H+ + 5'-Phosphoribosylformylglycinamidine  (cytosol)
   Genes: purL and MTBMA_RS03050 and purQ
   KEGG R04463

13. ATP:GDP phosphotransferase (rxn00237_c0), EC 2.7.4.6
   ATP + GDP ⇌ ADP + GTP  (cytosol)
   Genes: ndk
   KEGG R00330

14. Adenosine 5'-monophosphate phosphohydrolase (rxn00132_c0), EC 3.1.3.5
   H2O + AMP → Phosphate + Adenosine  (cytosol)
   Genes: MTBMA_RS00375
   KEGG R00183

15. 1-(5-Phosphoribosyl)-5-amino-4-carboxyimidazole:L-aspartate ligase (ADP-forming) (rxn03147_c0), EC 6.3.2.6
   ATP + L-Aspartate + 5'-Phosphoribosyl-4-carboxy-5-aminoimidazole → ADP + Phosphate + H+ + SAICAR  (cytosol)
   Genes: purC
   KEGG R04591

16. 1-(5'-Phosphoribosyl)-5-amino-4-(N-succinocarboxamide)-imidazole AMP-lyase (rxn03136_c0), EC 4.3.2.2
   SAICAR ⇌ H+ + Fumarate + AICAR  (cytosol)
   Genes: purB
   KEGG R04559

17. N6-(1,2-dicarboxyethyl)AMP AMP-lyase (fumarate-forming) (rxn00800_c0), EC 4.3.2.2
   Adenylosuccinate ⇌ AMP + Fumarate  (cytosol)
   Genes: purB
   KEGG R01083

18. 10-Formyltetrahydrofolate:5'-phosphoribosyl-5-amino-4-imidazolecarboxamide formyltransferase (rxn03137_c0), EC 2.1.2.3
   10-Formyltetrahydrofolate + AICAR → Tetrahydrofolate + FAICAR  (cytosol)
   KEGG R04560

19. IMP 1,2-hydrolase (decyclizing) (rxn00832_c0), EC 2.1.2.3, 3.5.4.10
   H2O + IMP ⇌ FAICAR  (cytosol)
   Genes: MTBMA_RS07705 or purO
   KEGG R01127

20. ATP:IDP phosphotransferase (rxn00515_c0), EC 2.7.4.6
   ATP + IDP ⇌ ADP + ITP  (cytosol)
   Genes: ndk
   KEGG R00722

21. ADPribose ribophosphohydrolase (rxn00775_c0), EC 3.6.1.-, 3.6.1.13, 3.6.1.21
   H2O + ADPribose ⇌ AMP + 2 H+ + ribose-5-phosphate  (cytosol)
   Genes: MTBMA_RS08310
   KEGG R01054_C00117xC03736

22. ATP diphosphate-lyase (cyclizing; 3',5'-cyclic-AMP-forming) (rxn00065_c0), EC 4.6.1.1
   ATP → PPi + H+ + cAMP  (cytosol)
   Genes: cyaB or cyaB
   KEGG R00089

23. 2'-Deoxyadenosine 5'-monophosphate phosphohydrolase (rxn01507_c0), EC 3.1.3.5
   H2O + dAMP → Phosphate + Deoxyadenosine  (cytosol)
   Genes: MTBMA_RS00375
   KEGG R02088

24. 2'-Deoxyadenosine 5'-triphosphate:oxydized-thioredoxin 2'-oxidoreductase (rxn05232_c0), EC 1.17.4.2
   ATP + trdrd → H2O + dATP + trdox  (cytosol)
   Genes: nrdD
   KEGG R02014

25. ATP:dADP phosphotransferase (rxn00839_c0), EC 2.7.4.6
   ATP + dADP ⇌ ADP + dATP  (cytosol)
   Genes: ndk
   KEGG R01137

26. Guanosine 5'-monophosphate phosphohydrolase (rxn00913_c0), EC 3.1.3.5
   H2O + GMP → Phosphate + Guanosine  (cytosol)
   Genes: MTBMA_RS00375
   KEGG R01227

27. ATP:guanosine 5'-phosphotransferase (rxn00914_c0), EC 2.7.1.73
   ATP + Guanosine ⇌ ADP + H+ + GMP  (cytosol)
   Genes: MTBMA_RS00635
   KEGG R01228

28. IMP:L-aspartate ligase (GDP-forming) (rxn00838_c0), EC 6.3.4.4
   GTP + L-Aspartate + IMP → Phosphate + GDP + 2 H+ + Adenylosuccinate  (cytosol)
   Genes: MTBMA_RS04875
   KEGG R01135

29. Inosine 5'-monophosphate phosphohydrolase (rxn00831_c0), EC 3.1.3.5, 3.1.3.99
   H2O + IMP → Phosphate + Inosine  (cytosol)
   Genes: MTBMA_RS00375
   KEGG R01126

30. ATP:inosine 5'-phosphotransferase (rxn00835_c0), EC 2.7.1.73
   ATP + Inosine ⇌ ADP + H+ + IMP  (cytosol)
   Genes: MTBMA_RS00635
   KEGG R01131

31. IMP:NAD+ oxidoreductase (rxn00834_c0), EC 1.1.1.205
   H2O + NAD + IMP ⇌ NADH + H+ + XMP  (cytosol)
   Genes: guaB
   KEGG R01130

32. Xanthosine 5'-phosphate phosphohydrolase (rxn01961_c0), EC 3.1.3.5
   H2O + XMP → Phosphate + Xanthosine  (cytosol)
   Genes: MTBMA_RS00375
   KEGG R02719